1,6-anhydro-N-acetylmuramate degradation in Crocosphaera chwakensis CCY0110

Class: Amino-sugar metabolism. Proteins placed by automatic annotation (unreviewed entries).

Member: anhydro-N-acetylmuramic acid kinase (EC 2.7.1.170). Genes: anmK (CY0110_02004, A3IM04)
  1,6-anhydro-N-acetyl-beta-muramate + ATP + H2O = N-acetyl-D-muramate 6-phosphate + ADP + H(+) [RHEA:24952]
